# Lipid metabolism > lipid degradation > fatty acid degradation

Organism: Arabidopsis thaliana
Source: MapMan bin assignment (Mercator4 X4, Ensembl Plants 39)

Lipid metabolism > lipid degradation > fatty acid degradation > core beta-oxidation (7):
- ACX5 (acyl-CoA oxidase 5)
- PKT4 (peroxisomal 3-ketoacyl-CoA thiolase 4)
- ACX2 (acyl-CoA oxidase 2)
- KAT5 (peroxisomal 3-keto-acyl-CoA thiolase 2)
- ACX1 (acyl-CoA oxidase 1)
- ACX4 (acyl-CoA oxidase 4)
- AT3G06690 (putative acyl-coenzyme A oxidase)

Lipid metabolism > lipid degradation > fatty acid degradation > alpha-oxidation (1):
ALPHA DOX2

Lipid metabolism > lipid degradation > fatty acid degradation > auxiliary degradation activities (7):
AT1G35250, AT1G35290, AT1G68280, DCI1, ECI1, HCD1, IBR10

Lipid metabolism > lipid degradation > fatty acid degradation > glyoxylate cycle (6):
- ACO1
- ACO2
- CSY1 (citrate synthase 1)
- CSY3 (citrate synthase 3)
- MLS (malate synthase)
- PMDH2 (peroxisomal NAD-malate dehydrogenase 2)

Identifier: 5.7.3
Parent bin: Lipid metabolism > lipid degradation
Child terms with annotated genes: Lipid metabolism > lipid degradation > fatty acid degradation > core beta-oxidation (7); Lipid metabolism > lipid degradation > fatty acid degradation > alpha-oxidation (1); Lipid metabolism > lipid degradation > fatty acid degradation > auxiliary degradation activities (7); Lipid metabolism > lipid degradation > fatty acid degradation > glyoxylate cycle (6)
